AGORA2 Flavonifractor plautii YL31: Beta-alanine metabolism
Organism: Flavonifractor plautii YL31
3 reactions and 1 gene.

1. Aminobutyraldehyde Dehydrogenase (ABUTD), EC 1.2.1.-, 1.2.1.19, 1.2.1.3
   4-Aminobutanal + Water + Nicotinamide adenine dinucleotide -> 4-Aminobutanoate + 2 proton + Nicotinamide adenine dinucleotide - reduced  (cytosol)
   Genes: Flavonifractor_plautii_YL31__.RAST.CDS.1123

2. 4-Aminobutyraldehyde:nad[c]+ oxidoreductase (ABUTR), EC 1.2.1.3
   4-Aminobutanal + Water + Nicotinamide adenine dinucleotide phosphate <-> 4-Aminobutanoate + 2 proton + Nicotinamide adenine dinucleotide phosphate - reduced  (cytosol)
   Genes: Flavonifractor_plautii_YL31__.RAST.CDS.1123

3. Beta-Aminopropion Aldehyde:NAD+ Oxidoreductase (BAMPPALDOX)
   beta-Aminopropion aldehyde + Water + Nicotinamide adenine dinucleotide -> beta-alanine + 2 proton + Nicotinamide adenine dinucleotide - reduced  (cytosol)
   Genes: Flavonifractor_plautii_YL31__.RAST.CDS.1123